Organism: Pseudodesulfovibrio alkaliphilus. Proteins placed by automatic annotation (unreviewed entries).

Sub-pathway: L-glutamate from L-proline
Step 2 of 2: L-glutamate gamma-semialdehyde dehydrogenase (EC 1.2.1.88). Genes: GKC30_00675 (A0A7K1KJA6)
  L-glutamate 5-semialdehyde + NAD(+) + H2O = L-glutamate + NADH + 2 H(+) [RHEA:30235]

Pathway: L-proline degradation into L-glutamate (amino-acid degradation) in Pseudodesulfovibrio alkaliphilus.
